Organism: Escherichia coli 55989. Proteins placed by automatic annotation (unreviewed entries).

Sub-pathway: agmatine from L-arginine
Step 1 of 1: arginine decarboxylase (EC 4.1.1.19). Genes: speA (EC55989_3231, B7LFK0)
  L-arginine + H(+) = agmatine + CO2 [RHEA:17641]

Pathway: agmatine biosynthesis (amine and polyamine biosynthesis) in Escherichia coli 55989.
